Ubiquinone and other terpenoid-quinone biosynthesis in Pasteurella dagmatis
Subsystem of 754.3 (emmamglass/PATHGENN), a genome-scale metabolic model of Pasteurella dagmatis. It holds 30 reactions and 33 genes.
The model file names no subsystems; reactions are grouped by the subsystem or pathway that their identifiers have in BiGG, VMH, KEGG or MetaCyc, so a group may be only a fragment of its pathway.
Identifiers like din:Selin_2007 are KEGG genes, often of other species, which seem to stand in for this genome's matching genes.

reaction | equation | compartment | EC | gene rule | PMID
rxn06831_c: S-Adenosyl-L-Methione:Demethylmenaquinone Methyltransferase | 2dmmq7 + S-Adenosyl-L-methionine ⇌ S-Adenosyl-homocysteine + H+ + mql7 | cytosol | 2.1.1.163 | pdag:4362423_01478 or din:Selin_2007 or nhl:Nhal_3597 or nph:NP_3790A | -
rxn15783_c: R08774 | 2-Polyprenyl-6-methoxy-1,4-benzoquinone + S-Adenosyl-L-methionine ⇌ 2-Polyprenyl-3-methyl-6-methoxy-1,4-benzoquinone + S-Adenosyl-homocysteine + H+ | cytosol | 2.1.1.201 | pdag:4362423_01478 or din:Selin_2007 or nhl:Nhal_3597 or nph:NP_3790A | -
rxn16584_c: S-adenosyl-L-methione:demethylmenaquinol methyltransferase | Demethylmenaquinol + S-Adenosyl-L-methionine ⇌ S-Adenosyl-homocysteine + H+ + Menaquinol | cytosol | 2.1.1.163 | pdag:4362423_01478 or din:Selin_2007 or nhl:Nhal_3597 or nph:NP_3790A | -
rxn32357_c: R05614 | S-Adenosyl-L-methionine + 2-Octaprenyl-3-methyl-5-hydroxy-6-methoxy-1,4-benzoquinone ⇌ Ubiquinone-8 + S-Adenosyl-homocysteine + 3 H+ | cytosol | 2.1.1.64 | blau:DQQ01_10870 or pdag:4362423_00486 or nsp:BMF81_04444 or byl:A4V09_09960 or sphm:G432_17560 or snn:EWH46_03545 | -
rxn03395_c: S-Adenosyl-L-Methionine:3-(All-Trans-Octaprenyl)Benzene-1,2-Diol 2-O-Methyltransferase | 2-Octaprenyl-6-hydroxyphenol + S-Adenosyl-L-methionine ⇌ 2-Octaprenyl-6-methoxyphenol + S-Adenosyl-homocysteine + H+ | cytosol | 2.1.1.222 | blau:DQQ01_10870 or pdag:4362423_00486 or nsp:BMF81_04444 or byl:A4V09_09960 or sphm:G432_17560 or snn:EWH46_03545 | -
rxn33220_c: S-Adenosyl-L-Methionine:3-Polyprenylcatechol 1-O-Methyltransferase; | 3-Polyprenylcatechol + S-Adenosyl-L-methionine ⇌ 2-Polyprenyl-6-methoxyphenol + S-Adenosyl-homocysteine + H+ | cytosol | 2.1.1.-, 2.1.1.222 | blau:DQQ01_10870 or pdag:4362423_00486 or nsp:BMF81_04444 or byl:A4V09_09960 or sphm:G432_17560 or snn:EWH46_03545 | -
rxn15785_c: R08781 | S-Adenosyl-L-methionine + 2-Polyprenyl-3-methyl-5-hydroxy-6-methoxy-1,4-benzoquinone ⇌ S-Adenosyl-homocysteine + Q | cytosol | 2.1.1.114, 2.1.1.64 | blau:DQQ01_10870 or pdag:4362423_00486 or nsp:BMF81_04444 or byl:A4V09_09960 or sphm:G432_17560 or snn:EWH46_03545 | -
rxn15782_c: R08773 | O2 + 2-Polyprenyl-6-methoxyphenol ⇌ 2-Polyprenyl-6-methoxy-1,4-benzoquinone + H2O | cytosol | 1.14.13.- | pdag:4362423_02027 | -
rxn11156_c: Nadh:Menaquinone Oxidoreductase | mql7 + NADH + H+ ⇌ Menaquinol + NAD | cytosol | 1.6.5.2 | esj:SJ05684_b55300 or dgi:Desgi_2643 or pdag:4362423_00578 | -
rxn15784_c: R08775 | NADPH + O2 + 2-Polyprenyl-3-methyl-6-methoxy-1,4-benzoquinone ⇌ 2-Polyprenyl-3-methyl-5-hydroxy-6-methoxy-1,4-benzoquinone + H2O + NADP | cytosol | 1.14.13.- | pdag:4362423_01251 | -
rxn03397_c | 2-Octaprenyl-6-methoxy-1,4-benzoquinone + S-Adenosyl-L-methionine → 2-Octaprenyl-3-methyl-6-methoxy-1,4-benzoquinone + S-Adenosyl-homocysteine + H+ | cytosol | 2.1.1.201 | pdag:4362423_01478 or din:Selin_2007 or nhl:Nhal_3597 or nph:NP_3790A | -
rxn04139_c: 2-Octaprenyl-3-Methyl-6-Methoxy-1,4-Benzoquinone ,Nadph2:Oxygen Oxidoreductase | NADPH + O2 + 3 H+ + 2-Octaprenyl-3-methyl-6-methoxy-1,4-benzoquinone → 2-Octaprenyl-3-methyl-5-hydroxy-6-methoxy-1,4-benzoquinone + H2O + NADP | cytosol | 1.14.13.- | pdag:4362423_01251 | -
rxn19940_c: Menf | Chorismate ⇌ Isochorismate | cytosol | 5.4.4.2, 5.4.99.6 | pdag:4362423_00349 | -
rxn17648_c: Sephchc Synthase | 2-Oxoglutarate + H+ + Isochorismate → CO2 + 2-Succinyl-5-enolpyruvyl-6-hydroxy-3-cyclohexene-1-carboxylate | cytosol | 2.2.1.9 | pdag:4362423_00350 | -
rxn25492_c: 5-Enolpyruvoyl-6-Hydroxy-2-Succinylcyclohex-3-Ene-1-Carboxylate Pyruvate-Lyase [(1R,6R)-6-Hydroxy-2-Succinylcyclohexa-2,4-Diene-1-Carboxylate-Forming] | 2-Succinyl-5-enolpyruvyl-6-hydroxy-3-cyclohexene-1-carboxylate → SHCHC + Pyruvate | cytosol | 4.2.99.20 | pdag:4362423_00351 | -
rxn20471_c: (1R,6R)-6-hydroxy-2-succinylcyclohexa-2,4-diene-1-carboxylate hydrolyase (2-succinylbenzoate-forming) | SHCHC → H2O + Succinylbenzoate | cytosol | 4.2.1.113 | pdag:4362423_01239 | -
rxn02831_c: O-Succinylbenzoate:CoA ligase (AMP-forming) | Succinylbenzoate + ATP + CoA → Succinylbenzoyl-CoA + PPi + AMP + H+ | cytosol | 6.2.1.26 | pdag:4362423_00492 | -
rxn32673_c: Naphthoate Synthase | Succinylbenzoyl-CoA + H+ ⇌ 1,4-Dihydroxy-2-naphthoyl-CoA + H2O | cytosol | 4.1.3.36 | pdag:4362423_01241 | -
rxn25494_c: 1,4-dihydroxy-2-naphthoyl-CoA hydrolase | H2O + 1,4-Dihydroxy-2-naphthoyl-CoA → 1-4-Dihydroxy-2-naphthoate + CoA + H+ | cytosol | 3.1.2.28 | pdag:4362423_01084 | -
rxn04673_c: rxn04673 | Phytyl diphosphate + 1-4-Dihydroxy-2-naphthoate → Demethylphylloquinone + CO2 + PPi + 2 H+ | cytosol | 2.5.1.- | pdag:4362423_02135 | -
rxn04674_c: rxn04674 | Demethylphylloquinone + S-Adenosyl-L-methionine → Vitamin K1 + S-Adenosyl-homocysteine + H+ | cytosol | 2.1.1.163 | pdag:4362423_01478 or din:Selin_2007 or nhl:Nhal_3597 or nph:NP_3790A | -
rxn00966_c: chorismate pyruvate-lyase (4-hydroxybenzoate-forming) | Chorismate → 4-Hydroxybenzoate + Pyruvate | cytosol | 4.1.3.40 | pdag:4362423_01268 | -
rxn03893_c: All-Trans-Octaprenyl-Diphosphate:4-Hydroxybenzoate 3-Octaprenyltransferase | 4-Hydroxybenzoate + Farnesylfarnesylgeraniol → 3-Octaprenyl-4-hydroxybenzoate + PPi + H+ | cytosol | 2.5.1.-, 2.5.1.39 | pdag:4362423_01647 | -
rxn11643_c: Polyisopentenylpyrolinate:4-hydroxybenzoate nonaprenyltransferase | Polyprenyl diphosphate + 4-Hydroxybenzoate ⇌ PPi + H+ + 4-Hydroxy-3-polyprenylbenzoate | cytosol | 2.5.1.-, 2.5.1.39 | pdag:4362423_01647 | -
rxn33766_c: 4-hydroxy-3-polyprenylbenzoate carboxy-lyase | 2-Polyprenylphenol + CO2 ⇌ 4-Hydroxy-3-polyprenylbenzoate + H+ | cytosol | 4.1.1.- | pdag:4362423_01130 or pdag:4362423_00704 | -
rxn37937_c: Tyrosine Transaminase | L-Tyrosine + 2-Oxoglutarate ⇌ L-Glutamate + p-hydroxyphenylpyruvate | cytosol | 2.6.1.1, 2.6.1.5, 2.6.1.57 | pdag:4362423_00759 or pdag:4362423_02109 or pdag:4362423_01128 | -
rxn03394_c: rxn03394 | 2-Octaprenylphenol + NADPH + O2 + H+ → 2-Octaprenyl-6-hydroxyphenol + H2O + NADP | cytosol | 1.14.13.- | pdag:4362423_02026 | -
rxn32466_c: 2-polyprenylphenol,NADPH:oxygen oxidoreductase (6-hydroxylating) | NADPH + O2 + H+ + 2-Polyprenylphenol ⇌ H2O + NADP + 3-Polyprenylcatechol | cytosol | - | pdag:4362423_02026 | -
rxn00965_c: 4-Hydroxybenzoyl-CoA hydrolase | 4-Hydroxybenzoyl-CoA + H2O → CoA + H+ + 4-Hydroxybenzoate | cytosol | 3.1.2.23 | abo:ABO_0754 | -
rxn23797_c: R07501 | 2-Methyl-6-phytylquinol + S-Adenosyl-L-methionine → 2,3-Dimethyl-5-phytylquinol + S-Adenosyl-homocysteine + H+ | cytosol | 2.1.1.-, 2.1.1.295 | vap:Vapar_5778 | -

Genes: esj:SJ05684_b55300, dgi:Desgi_2643, pdag:4362423_00578, pdag:4362423_01478, din:Selin_2007, nhl:Nhal_3597, nph:NP_3790A, pdag:4362423_00349, pdag:4362423_01251, blau:DQQ01_10870, pdag:4362423_00486, nsp:BMF81_04444, byl:A4V09_09960, sphm:G432_17560, snn:EWH46_03545, pdag:4362423_01268, pdag:4362423_00351, pdag:4362423_00759, pdag:4362423_02109, pdag:4362423_01128, pdag:4362423_01241, pdag:4362423_01130, pdag:4362423_00704, pdag:4362423_01084, pdag:4362423_02026, pdag:4362423_02027, pdag:4362423_00350, abo:ABO_0754, pdag:4362423_01647, pdag:4362423_00492, vap:Vapar_5778, pdag:4362423_02135, pdag:4362423_01239